Lysine metabolism in Kitasatospora purpeofusca NRRL B 1817
Subsystem of EMBL GEMs Kitasatospora purpeofusca NRRL B 1817, a genome-scale metabolic model of Kitasatospora purpeofusca NRRL B 1817. It holds 6 reactions and 6 genes.
The model file names no subsystems; reactions are grouped by the subsystem or pathway that their identifiers have in BiGG, VMH, KEGG or MetaCyc, so a group may be only a fragment of its pathway.

reaction | equation | compartment | EC | gene rule | PMID
LYSMO: Lysine oxygenase | L-Lysine + O2 → CO2 + H+ + H2O + 5-Aminopentanamide | cytosol | 1.13.12.2 | WP_051756580.1 | -
APENTAMAH | H2O + 5-Aminopentanamide → 5-Aminopentanoate + Ammonia | cytosol | 3.5.1.30 | WP_030391884.1 | -
APTNAT: 5-aminopentanoate:2-oxoglutarate aminotransferase | 2-Oxoglutarate + 5-Aminopentanoate ⇌ L-Glutamate + 5-Oxopentanoate | cytosol | 2.6.1.48 | WP_030396763.1 | -
OXPTNDH: Glutarate-semialdehyde:NAD+ oxidoreductase | H2O + NAD+ + 5-Oxopentanoate → 2 H+ + NADH + Glutarate | cytosol | 1.2.1.20 | WP_030395223.1 or WP_030397743.1 | -
GLCOAS: Glutaryl-CoA synthetase | ATP + CoA + Glutarate → ADP + Phosphate + Glutaryl-CoA | cytosol | 6.2.1.6 | - | -
GLUTCOADHc: Glutaryl-CoA dehydrogenase (citosol) | FAD + H+ + Glutaryl-CoA → Crotonoyl-CoA + CO2 + FADH2 | cytosol | 1.3.99.7 | WP_030391891.1 | -

Genes: WP_030391884.1, WP_030396763.1, WP_030391891.1, WP_051756580.1, WP_030395223.1, WP_030397743.1